Organism: Physcomitrium patens
Source: MapMan bin assignment (MapMan store resource 542)

Genes assigned to this bin (3):
- pp3c18_12930v3.1
- pp3c21_11030v3.1
- pp3c22_9780v3.1

MapMan bin: Cell division > cell cycle organisation > cell cycle control > CYCLIN-dependent protein kinase complex > catalytic component CDKC
Identifier: 13.2.1.2.3
Parent bin: Cell division > cell cycle organisation > cell cycle control > CYCLIN-dependent protein kinase complex
